Organism: Amycolatopsis pithecellobii. Proteins placed by automatic annotation (unreviewed entries).

Sub-pathway: sn-glycerol 3-phosphate from glycerol
Step 1 of 1: glycerol kinase (EC 2.7.1.30). Genes: glpK (GKO32_36100, A0A6N7ZCM0)
  glycerol + ATP = sn-glycerol 3-phosphate + ADP + H(+) [RHEA:21644]

Pathway: glycerol degradation via glycerol kinase pathway (polyol metabolism) in Amycolatopsis pithecellobii.
